Lysine biosynthesis in Paludibacter propionicigenes WB4

Genome GCF_000183135.1 (Bacteroidota); 8 of 12 orthologous groups present.

- MetL1, Aspartate kinase (COG0527; EC 2.7.2.4): PALPR_RS00845 (WP_013443696.1, 811 aa), PALPR_RS01185 (WP_013443765.1, 418 aa), PALPR_RS14800 (WP_013446471.1, 437 aa)
- Asd, Aspartate-semialdehyde dehydrogenase (COG0136; EC 1.2.1.11): PALPR_RS10505 (WP_013445603.1, 336 aa)
- DapA, 4-hydroxy-tetrahydrodipicolinate synthase (COG0329; EC 4.3.3.7): PALPR_RS05265 (WP_013444578.1, 297 aa)
- DapB, 4-hydroxy-tetrahydrodipicolinate reductase (COG0289; EC 1.17.1.8): PALPR_RS03835 (WP_013444301.1, 228 aa), PALPR_RS07570 (WP_013445029.1, 238 aa)
- AbgB, N-acetyldiaminopimelate deacetylase (COG1473; EC 3.5.1.47): PALPR_RS01405 (WP_041620560.1, 394 aa)
- DapF, Diaminopimelate epimerase (COG0253; EC 5.1.1.7): PALPR_RS05450 (WP_041620281.1, 277 aa)
- LysA, Diaminopimelate decarboxylase (COG0019; EC 4.1.1.20): PALPR_RS14050 (WP_041621001.1, 377 aa), PALPR_RS14805 (WP_083807224.1, 386 aa)
- Saccharopine reductase, EC 1.5.1.10 (COG1748): PALPR_RS14045 (WP_013446320.1, 400 aa)
Not found in this genome: DapD (COG2171), ARO8 (COG1167), LysX (COG0189), Lys2b (COG3320)
